Organism: Rattus norvegicus (translated from human by orthology)
Evidence: text mining, prediction, high-throughput screens or automatic expansion of pathway diagrams; not curated as such by hand

Text-mined or predicted regulation:
1. Transcription factors without a cited paper, each regulates transcription of [this gene product]: Fos [PAZAR, DoRothEA confidence D]

Target: Garin1b
Identifier: F1LR05